EMBL GEMs Niameybacter massiliensis Mt14: Vitamins and Cofactor Biosynthesis
Organism: Niameybacter massiliensis Mt14
5 reactions and 3 genes.
The model file names no subsystems; reactions are grouped by the subsystem or pathway that their identifiers have in BiGG, VMH, KEGG or MetaCyc, so a group may be only a fragment of its pathway.

1. Hydroxymethylpyrimidine kinase (CTP) (HMPK2)
   4-Amino-5-hydroxymethyl-2-methylpyrimidine + CTP -> 4-Amino-2-methyl-5-phosphomethylpyrimidine + CDP + H+  (cytosol)
   Genes: WP_053985748.1

2. Hydroxymethylpyrimidine kinase (UTP) (HMPK3)
   4-Amino-5-hydroxymethyl-2-methylpyrimidine + UTP -> 4-Amino-2-methyl-5-phosphomethylpyrimidine + H+ + UDP  (cytosol)
   Genes: WP_053985748.1

3. Hydroxymethylpyrimidine kinase (GTP) (HMPK4)
   4-Amino-5-hydroxymethyl-2-methylpyrimidine + GTP -> 4-Amino-2-methyl-5-phosphomethylpyrimidine + GDP + H+  (cytosol)
   Genes: WP_053985748.1

4. 2C-methyl-D-erythritol 2,4 cyclodiphosphate dehydratase (MECDPDH4)
   2-C-methyl-D-erythritol 2,4-cyclodiphosphate + H+ + Ferredoxin (reduced form 4:2) -> 1-hydroxy-2-methyl-2-(E)-butenyl 4-diphosphate + H2O + Ferredoxin (oxidized form 4:2)  (cytosol)
   Genes: WP_053983896.1

5. Phosphopantothenate-cysteine ligase (PPNCL), EC 6.3.2.5
   D-4'-Phosphopantothenate + CTP + L-Cysteine -> N-((R)-4-Phosphopantothenoyl)-L-cysteine + CDP + H+ + Phosphate  (cytosol)
   Genes: WP_053984163.1

Genes: WP_053985748.1, WP_053983896.1, WP_053984163.1